# Ubiquitin mediated proteolysis - Vitis vinifera (wine grape)
KEGG pathway vvi04120
Organism: Vitis vinifera (wine grape) (Eukaryotes > Plants > Eudicots > Grape family)
Projected from a reference pathway through KEGG orthologs, so not all of it need apply to this organism.
Class: Genetic Information Processing > Folding, sorting and degradation

## Genes
* 100252768: polyubiquitin 4 [K08770]
* 100259635: uncharacterized protein LOC100259635 [K08770]
* 100261369: polyubiquitin-like [K08770]
* 100267431: polyubiquitin [K08770]
* 104877307: polyubiquitin [K08770]
* 100246002: ubiquitin-ribosomal protein eL40 fusion protein isoform X2 [K02927]
* 100253716: ubiquitin-ribosomal protein eL40z fusion protein [K02927]
* 100247863: ubiquitin-ribosomal protein eS31 fusion protein [K02977]
* 100258943: ubiquitin-ribosomal protein eS31 fusion protein [K02977]
* 100259511: ubiquitin-ribosomal protein eS31 fusion protein [K02977]
* 100232964: ubiquitin-activating enzyme E1 1 isoform X1 [K03178; EC 6.2.1.45]
* 100260899: ubiquitin-activating enzyme E1 2 isoform X1 [K03178; EC 6.2.1.45]
* 100268076: SUMO-activating enzyme subunit 1B-1 isoform X1 [K10684; EC 6.2.1.45]
* 100253801: SUMO-activating enzyme subunit 2 isoform X1 [K10685; EC 6.2.1.45]
* 100256207: NEDD8-activating enzyme E1 catalytic subunit [K10686; EC 6.2.1.64]
* 100242801: ubiquitin-conjugating enzyme E2 2 [K10573; EC 2.3.2.23]
* 100246805: ubiquitin-conjugating enzyme E2 2 [K10573; EC 2.3.2.23]
* 100261243: ubiquitin-conjugating enzyme E2 2 [K10573; EC 2.3.2.23]
* UBC2 (100265550): ubiquitin-conjugating enzyme E2 2 [K10573; EC 2.3.2.23]
* 100249922: ubiquitin-conjugating enzyme E2 20 [K06688; EC 2.3.2.23]
* 100253010: uncharacterized protein LOC100253010 isoform X2 [K06688; EC 2.3.2.23]
* 100232965: ubiquitin-conjugating enzyme E2-17 kDa [K06689; EC 2.3.2.23]
* 100241514: ubiquitin-conjugating enzyme E2-17 kDa [K06689; EC 2.3.2.23]
* 100248397: ubiquitin-conjugating enzyme E2-17 kDa [K06689; EC 2.3.2.23]
* 100248604: ubiquitin-conjugating enzyme E2 28 [K06689; EC 2.3.2.23]
* 100251531: ubiquitin-conjugating enzyme E2-17 kDa [K06689; EC 2.3.2.23]
* 100262210: ubiquitin-conjugating enzyme E2-17 kDa [K06689; EC 2.3.2.23]
* 104879594: constitutive photomorphogenesis protein 10 isoform X2 [K20217; EC 2.3.2.23]
* 100242812: ubiquitin-conjugating enzyme E2 7 isoform X2 [K10575; EC 2.3.2.23]
* 100255351: ubiquitin-conjugating enzyme E2 7 isoform X3 [K10575; EC 2.3.2.23]
* 100264959: ubiquitin-conjugating enzyme E2 13 [K10575; EC 2.3.2.23]
* 100244806: ubiquitin-conjugating enzyme E2-23 kDa [K10576; EC 2.3.2.23]
* 100250088: ubiquitin-conjugating enzyme E2-23 kDa isoform X1 [K10576; EC 2.3.2.23]
* 100253472: ubiquitin-conjugating enzyme E2 4 isoform X2 [K10576; EC 2.3.2.23]
* 100242395: SUMO-conjugating enzyme SCE1 [K10577]
* 100262698: SUMO-conjugating enzyme SCE1 [K10577]
* 100260130: ubiquitin-conjugating enzyme E2 32 [K10578; EC 2.3.2.23]
* 100261654: ubiquitin-conjugating enzyme E2 34 [K04554; EC 2.3.2.23]
* 100259387: ubiquitin-conjugating enzyme E2 27 [K04649; EC 2.3.2.23]
* 100245559: NEDD8-conjugating enzyme Ubc12 [K10579; EC 2.3.2.34]
* 100255479: NEDD8-conjugating enzyme Ubc12 isoform X2 [K10579; EC 2.3.2.34]
* 100259910: probable NEDD8-conjugating enzyme Ubc12-like [K10579; EC 2.3.2.34]
* 100254005: ubiquitin-conjugating enzyme E2 36 [K10580; EC 2.3.2.23]
* 100255523: ubiquitin-conjugating enzyme E2 36 [K10580; EC 2.3.2.23]
* 100241396: putative ubiquitin-conjugating enzyme E2 39 [K10581; EC 2.3.2.24]
* 100258896: probable ubiquitin-conjugating enzyme E2 23 isoform X1 [K10581; EC 2.3.2.24]
* 100262286: probable ubiquitin-conjugating enzyme E2 26 [K10581; EC 2.3.2.24]
* 100264294: putative ubiquitin-conjugating enzyme E2 38 [K10581; EC 2.3.2.24]
* 100266813: probable ubiquitin-conjugating enzyme E2 24 [K10581; EC 2.3.2.24]
* 100244778: ubiquitin-conjugating enzyme E2 22 [K10583; EC 2.3.2.23]
* 100260813: probable ubiquitin-conjugating enzyme E2 16 [K10688; EC 2.3.2.23, 2.3.2.25]
* 100262599: probable ubiquitin-conjugating enzyme E2 18 isoform X1 [K10688; EC 2.3.2.23, 2.3.2.25]
* 100247661: E3 ubiquitin-protein ligase UPL7 isoform X1 [K10588; EC 2.3.2.26]
* 100243032: E3 ubiquitin-protein ligase UPL6 isoform X2 [K10589; EC 2.3.2.26]
* 100243094: E3 ubiquitin-protein ligase UPL4 isoform X1 [K10590; EC 2.3.2.26]
* 100264024: E3 ubiquitin-protein ligase UPL3 [K10590; EC 2.3.2.26]
* 100266125: E3 ubiquitin-protein ligase UPL3 isoform X1 [K10590; EC 2.3.2.26]
* 100246297: E3 ubiquitin-protein ligase UPL1 [K10592; EC 2.3.2.26]
* 100255704: E3 ubiquitin-protein ligase UPL2 [K10592; EC 2.3.2.26]
* 100250848: probable ubiquitin conjugation factor E4 [K10597; EC 2.3.2.27]
* 100248721: E3 ubiquitin-protein ligase CHIP isoform X1 [K09561; EC 2.3.2.27]
* 100241654: peptidyl-prolyl cis-trans isomerase CYP65 [K10598; EC 5.2.1.8]
* 100249408: pre-mRNA-processing factor 19 isoform X2 [K10599; EC 2.3.2.27]
* 100233084: SINA1p [K04506; EC 2.3.2.27]
* 100233085: SINA2p [K04506; EC 2.3.2.27]
* 100244678: E3 ubiquitin-protein ligase DIS1 isoform X2 [K04506; EC 2.3.2.27]
* 100246839: LOW QUALITY PROTEIN: E3 ubiquitin-protein ligase SINAT3 [K04506; EC 2.3.2.27]
* 100252009: E3 ubiquitin-protein ligase SINAT5 [K04506; EC 2.3.2.27]
* 100257109: E3 ubiquitin-protein ligase SINAT3 isoform X1 [K04506; EC 2.3.2.27]
* 100260463: E3 ubiquitin-protein ligase SINA-like 7 [K04506; EC 2.3.2.27]
* 100262215: LOW QUALITY PROTEIN: E3 ubiquitin-protein ligase SINAT3 [K04506; EC 2.3.2.27]
* 100267231: E3 ubiquitin-protein ligase SINAT2 [K04506; EC 2.3.2.27]
* 100267384: E3 ubiquitin-protein ligase SINAT3 isoform X2 [K04506; EC 2.3.2.27]
* 100246063: E3 ubiquitin-protein ligase COP1 [K10143; EC 2.3.2.27]
* 100248310: E3 ubiquitin-protein ligase COP1 [K10143; EC 2.3.2.27]
* 100257557: WD repeat-containing protein RUP2 [K10143; EC 2.3.2.27]
* 100262691: WD repeat-containing protein RUP2 [K10143; EC 2.3.2.27]
* 100241783: E3 ubiquitin-protein ligase RZFP34 [K10144; EC 2.3.2.27]
* 100252623: probable E3 ubiquitin-protein ligase RZFP34 [K10144; EC 2.3.2.27]
* 100258546: E3 ubiquitin-protein ligase RZFP34 [K10144; EC 2.3.2.27]
* 100261415: E3 ubiquitin-protein ligase MIEL1 isoform X3 [K10144; EC 2.3.2.27]
* 100264899: E3 ubiquitin-protein ligase MIEL1 [K10144; EC 2.3.2.27]
* 100243215: E4 SUMO-protein ligase PIAL1 [K04706; EC 2.3.2.-]
* 100256919: E4 SUMO-protein ligase PIAL2 isoform X1 [K04706; EC 2.3.2.-]
* 100252838: ERAD-associated E3 ubiquitin-protein ligase HRD1B [K10601; EC 2.3.2.27]
* 104878371: uncharacterized protein LOC104878371 isoform X2 [K10606; EC 2.3.2.27]
* 100246271: RING-box protein 1A [K03868; EC 2.3.2.32]
* 100259489: RING-box protein 1a isoform X2 [K03868; EC 2.3.2.32]
* 100233054: cullin-1 [K03347]
* 100261361: cullin-1 [K03347]
* 100243632: SKP1-like protein 1B [K03094]
* 100247947: SKP1-like protein 14 [K03094]
* 100251299: SKP1-like protein 4 [K03094]
* 100252349: SKP1-like protein 1B [K03094]
* 100256453: SKP1-like protein 4 [K03094]
* 100256496: SKP1-like protein 1A [K03094]
* 100266299: SKP1-like protein 11 [K03094]
* 100266734: SKP1-like protein 4 [K03094]
* 132252531: SKP1-like protein 1A [K03094]
* 132252532: SKP1-like protein 1A [K03094]
* 100255759: F-box protein SKP2B [K03875]
* 100258618: uncharacterized protein LOC100258618 [K03872]
* 100244093: polyubiquitin 9 [K03873]
* 100254227: cullin-3B isoform X2 [K03869]
* 100265464: cullin-3A [K03869]
* 100233055: cullin-4 [K10609]
* 100256664: DNA damage-binding protein 1 [K10610]
* 100250121: protein DAMAGED DNA-BINDING 2 [K10140]
* 100247086: WD repeat-containing protein ATCSA-1 isoform X2 [K10570]
* 100264330: light-mediated development protein DET1 isoform X1 [K10571]
* 100263601: anaphase-promoting complex subunit 2 isoform X2 [K03349]
* 100240849: cell division cycle 20.2, cofactor of APC complex [K03363]
* 100243941: cell division cycle 20.2, cofactor of APC complex [K03363]
* 100247018: cell division cycle 20.2, cofactor of APC complex [K03363]
* 100247826: cell division cycle 20.2, cofactor of APC complex isoform X2 [K03363]
* 100250079: cell division cycle 20.1, cofactor of APC complex [K03363]
* 100256145: cell division cycle 20.2, cofactor of APC complex isoform X1 [K03363]
* 100261230: cell division cycle 20.2, cofactor of APC complex [K03363]
* 100252996: protein FIZZY-RELATED 3 [K03364]
* 100256403: B-type cell cycle switch protein ccs52A [K03364]
* 100241661: anaphase-promoting complex subunit 1 isoform X1 [K03348]
* 100256135: cell division cycle protein 27 homolog B isoform X2 [K03350]
* 100255109: anaphase-promoting complex subunit 4 isoform X2 [K03351]
* 100852438: anaphase-promoting complex subunit 5 [K03352]
* 100267422: anaphase-promoting complex subunit 6 [K03353]
* 100242558: anaphase-promoting complex subunit 7 [K03354]
* 100247356: anaphase-promoting complex subunit 8 [K03355]
* 100249407: anaphase-promoting complex subunit 8 [K03355]
* 100256398: anaphase-promoting complex subunit 10 isoform X1 [K03357]
